anandamide biosynthesis I in Hypericibacter adhaerens
Subsystem of Hypericibacter-adhaerens (paromita98/RECONSTRUCTION-OF-GENOME-SCALE-METABOLIC-MODEL), a genome-scale metabolic model of Hypericibacter adhaerens. It holds 39 reactions and 1 gene.

1. sn-Glycero-3-phosphocholine glycerophosphohydrolase, EC 3.1.4.2
   H2O + Glycerophosphocholine → H+ + Choline + Glycerol-3-phosphate  (cytosol)
   Genes: NZ_CP042582_1_4438080_4436335

2. Acyl-CoA:sn-glycerol-3-phosphate 2-O-acyltransferase, EC 2.3.1.15
   Glycerol-3-phosphate + Acyl-CoA → CoA + 2-Acyl-sn-glycerol 3-phosphate  (cytosol)

3. Acyl-CoA:2-acyl-sn-glycerol-3-phosphate O-acyltransferase, EC 2.3.1.51
   Acyl-CoA + 2-Acyl-sn-glycerol 3-phosphate → H+ + CoA + 1,2-diacyl-sn-glycerol 3-phosphate  (cytosol)

4. glycerol-3-phosphate acyltransferase (C12:0), EC 2.3.1.15
   Glycerol-3-phosphate + Dodecanoyl-ACP → ACP + 1-dodecanoyl-sn-glycerol 3-phosphate  (cytosol)

5. 1-tetradecanoyl-sn-glycerol 3-phosphate O-acyltransferase (n-C14:0), EC 2.3.1.51
   H+ + Myristoyl-ACP + 1-tetradecanoyl-sn-glycerol 3-phosphate ⇌ ACP + 1,2-ditetradecanoyl-sn-glycerol 3-phosphate  (cytosol)

6. glycerol-3-phosphate acyltransferase (C14:0), EC 2.3.1.15
   Glycerol-3-phosphate + Myristoyl-ACP ⇌ ACP + 1-tetradecanoyl-sn-glycerol 3-phosphate  (cytosol)

7. myristoyl-1-acylglycerol-3-phosphate O-acyltransferase, EC 2.3.1.51
   H+ + Myristoyl-CoA + 1-tetradecanoyl-sn-glycerol 3-phosphate → CoA + 1,2-ditetradecanoyl-sn-glycerol 3-phosphate  (cytosol)

8. 1-tetradecanoyl-sn-glycerol 3-phosphate O-acyltransferase (n-C12:0), EC 2.3.1.51
   H+ + Dodecanoyl-ACP + 1-dodecanoyl-sn-glycerol 3-phosphate → ACP + 1,2-didodecanoyl-sn-glycerol 3-phosphate  (cytosol)

9. glycerol-3-phosphate acyltransferase (C14:1), EC 2.3.1.15
   H+ + Glycerol-3-phosphate + Tetradecenoyl-ACP → ACP + 1-tetradec-7-enoyl-sn-glycerol 3-phosphate  (cytosol)

10. 1-tetradec-7-enoyl-sn-glycerol 3-phosphate O-acyltransferase (n-C14:1), EC 2.3.1.51
   Tetradecenoyl-ACP + 1-tetradec-7-enoyl-sn-glycerol 3-phosphate → ACP + 1,2-ditetradec-7-enoyl-sn-glycerol 3-phosphate  (cytosol)

11. glycerol-3-phosphate acyltransferase (C16:0), EC 2.3.1.15
   H+ + Glycerol-3-phosphate + Palmitoyl-ACP → ACP + 1-hexadecanoyl-sn-glycerol 3-phosphate  (cytosol)

12. 1-hexadecanoyl-sn-glycerol 3-phosphate O-acyltransferase (n-C16:0), EC 2.3.1.51
   Palmitoyl-ACP + 1-hexadecanoyl-sn-glycerol 3-phosphate → ACP + 1,2-dihexadecanoyl-sn-glycerol 3-phosphate  (cytosol)

13. glycerol-3-phosphate: acyl-coa acyltransferase (16:0), EC 2.3.1.15
   CoA + 1-hexadecanoyl-sn-glycerol 3-phosphate → H+ + Glycerol-3-phosphate + Palmitoyl-CoA  (cytosol)

14. glycerol-3-phosphate acyltransferase (C16:1), EC 2.3.1.15
   H+ + Glycerol-3-phosphate + Hexadecenoyl-ACP → ACP + 1-hexadec-9-enoyl-sn-glycerol 3-phosphate  (cytosol)

15. 1-hexadec-7-enoyl-sn-glycerol 3-phosphate O-acyltransferase (n-C16:1), EC 2.3.1.51
   Hexadecenoyl-ACP + 1-hexadec-9-enoyl-sn-glycerol 3-phosphate → ACP + 1,2-dihexadec-9-enoyl-sn-glycerol 3-phosphate  (cytosol)

16. glycerol-3-phosphate acyltransferase (C18:0), EC 2.3.1.15
   Glycerol-3-phosphate + Octadecanoyl-ACP → ACP + 1-octadecanoyl-sn-glycerol 3-phosphate  (cytosol)

17. 1-octadecanoyl-sn-glycerol 3-phosphate O-acyltransferase (n-C18:0), EC 2.3.1.51
   H+ + Octadecanoyl-ACP + 1-octadecanoyl-sn-glycerol 3-phosphate → ACP + 1,2-dioctadecanoyl-sn-glycerol 3-phosphate  (cytosol)

18. stearoyl-1-acylglycerol-3-phosphate O-acyltransferase, EC 2.3.1.51
   H+ + strcoa + 1-octadecanoyl-sn-glycerol 3-phosphate → CoA + 1,2-dioctadecanoyl-sn-glycerol 3-phosphate  (cytosol)

19. glycerol-3-phosphate acyltransferase (C18:1), EC 2.3.1.15
   H+ + Glycerol-3-phosphate + Octadecenoyl-ACP → ACP + 1-octadec-11-enoyl-sn-glycerol 3-phosphate  (cytosol)

20. 1-octadec-7-enoyl-sn-glycerol 3-phosphate O-acyltransferase (n-C18:1), EC 2.3.1.51
   Octadecenoyl-ACP + 1-octadec-11-enoyl-sn-glycerol 3-phosphate → ACP + 1,2-dioctadec-11-enoyl-sn-glycerol 3-phosphate  (cytosol)

21. myristoyl-glycerol-3-phosphate O-acyltransferase, EC 2.3.1.15
   Glycerol-3-phosphate + Myristoyl-CoA → CoA + 1-tetradecanoyl-sn-glycerol 3-phosphate  (cytosol)

22. acyl-CoA:sn-glycerol-3-phosphate 1-O-acyltransferase, EC 2.3.1.15
   Glycerol-3-phosphate + strcoa → CoA + 1-octadecanoyl-sn-glycerol 3-phosphate  (cytosol)

23. isoheptadecanoyl-glycerol-3-phosphate O-acyltransferase, EC 2.3.1.15
   Glycerol-3-phosphate + fa11coa → CoA + 1-isoheptadecanoyl-sn-glycerol 3-phosphate  (cytosol)

24. isoheptadecanoyl-1-acylglycerol-3-phosphate O-acyltransferase, EC 2.3.1.51
   fa11coa + 1-isoheptadecanoyl-sn-glycerol 3-phosphate → H+ + CoA + 1,2-diisoheptadecanoyl-sn-glycerol 3-phosphate  (cytosol)

25. anteisoheptadecanoyl-glycerol-3-phosphate O-acyltransferase, EC 2.3.1.15
   Glycerol-3-phosphate + fa12coa → CoA + 1-anteisoheptadecanoyl-sn-glycerol 3-phosphate  (cytosol)

26. anteisoheptadecanoyl-1-acylglycerol-3-phosphate O-acyltransferase, EC 2.3.1.51
   fa12coa + 1-anteisoheptadecanoyl-sn-glycerol 3-phosphate → H+ + CoA + 1,2-dianteisoheptadecanoyl-sn-glycerol 3-phosphate  (cytosol)

27. isotetradecanoyl-glycerol-3-phosphate O-acyltransferase, EC 2.3.1.15
   Glycerol-3-phosphate + fa1coa → CoA + 1-isotetradecanoyl-sn-glycerol 3-phosphate  (cytosol)

28. isotetradecanoyl-1-acylglycerol-3-phosphate O-acyltransferase, EC 2.3.1.51
   fa1coa + 1-isotetradecanoyl-sn-glycerol 3-phosphate → H+ + CoA + 1,2-diisotetradecanoyl-sn-glycerol 3-phosphate  (cytosol)

29. isopentadecanoyl-glycerol-3-phosphate O-acyltransferase, EC 2.3.1.15
   Glycerol-3-phosphate + fa3coa → CoA + 1-isopentadecanoyl-sn-glycerol 3-phosphate  (cytosol)

30. isopentadecanoyl-1-acylglycerol-3-phosphate O-acyltransferase, EC 2.3.1.51
   fa3coa + 1-isopentadecanoyl-sn-glycerol 3-phosphate → H+ + CoA + 1,2-diisopentadecanoyl-sn-glycerol 3-phosphate  (cytosol)

31. anteisopentadecanoyl-glycerol-3-phosphate O-acyltransferase, EC 2.3.1.15
   Glycerol-3-phosphate + fa4coa → CoA + 1-anteisopentadecanoyl-sn-glycerol 3-phosphate  (cytosol)

32. anteisopentadecanoyl-1-acylglycerol-3-phosphate O-acyltransferase, EC 2.3.1.51
   fa4coa + 1-anteisopentadecanoyl-sn-glycerol 3-phosphate → H+ + CoA + 1,2-dianteisopentadecanoyl-sn-glycerol 3-phosphate  (cytosol)

33. isohexadecanoyl-glycerol-3-phosphate O-acyltransferase, EC 2.3.1.15
   Glycerol-3-phosphate + fa6coa → CoA + 1-isohexadecanoyl-sn-glycerol 3-phosphate  (cytosol)

34. isohexadecanoyl-1-acylglycerol-3-phosphate O-acyltransferase, EC 2.3.1.51
   fa6coa + 1-isohexadecanoyl-sn-glycerol 3-phosphate → H+ + CoA + 1,2-diisohexadecanoyl-sn-glycerol 3-phosphate  (cytosol)

35. palmitoyl-1-acylglycerol-3-phosphate O-acyltransferase, EC 2.3.1.51
   Palmitoyl-CoA + 1-hexadecanoyl-sn-glycerol 3-phosphate → CoA + 1,2-dihexadecanoyl-sn-glycerol 3-phosphate  (cytosol)

36. 1-(sn-glycero-3-phospho)-1D-myo-inositol glycerophosphohydrolase, EC 3.1.4.46
   H2O + sn-glycero-3-Phospho-1-inositol → H+ + Glycerol-3-phosphate + L-Inositol  (cytosol)

37. sn-Glycero-3-phosphoethanolamine glycerophosphohydrolase, EC 3.1.4.2
   H2O + Glycerophosphoethanolamine → H+ + Glycerol-3-phosphate + Aminoethanol  (cytosol)
   Genes: NZ_CP042582_1_4438080_4436335

38. Glycerophosphodiester phosphodiesterase (Glycerophosphoserine), EC 3.1.4.46
   H2O + Glycerophosphoserine → H+ + L-Serine + Glycerol-3-phosphate  (cytosol)

39. Glycerophosphodiester phosphodiesterase (Glycerophosphoglycerol), EC 3.1.4.46
   H2O + Glycerophosphoglycerol → H+ + Glycerol-3-phosphate + Glycerol  (cytosol)